One subsystem of Gut microbiome atlas model msp_0895, a genome-scale metabolic model of Acetobacter sp. CAG:977 (metagenomic species pangenome msp_0895): 5 reactions.
The model file names no subsystems; reactions are grouped by the subsystem or pathway that their identifiers have in BiGG, VMH, KEGG or MetaCyc, so a group may be only a fragment of its pathway.

1. Acetyl-CoA:propanoate CoA-transferase, EC 2.8.3.1
   Propionate + Lactoyl-CoA <=> Propionyl-CoA + L-Lactate  (cytosol)

2. acetyl-CoA:phosphate acetyltransferase, EC 2.3.1.8
   Phosphate + H+ + Propionyl-CoA <=> CoA + Propionyl phosphate  (cytosol)

3. Propane-1,2-diol:NAD+ oxidoreductase, EC 1.1.1.77
   NADH + H+ + L-Lactaldehyde => NAD + 1,2-Propanediol  (cytosol)

4. aldose reductase (methylglyoxal), EC 1.1.1.-
   NADPH + H+ + 2-Oxopropanal => NADP + Acetol  (cytosol)

5. (2S,3R)-3-Hydroxybutane-1,2,3-tricarboxylate hydro-lyase, EC 4.2.1.99
   Methylisocitrate <=> H2O + cis-2-Methylaconitate  (cytosol)

Subsystem: Propanoate metabolism